Bacterial chemotaxis - Ruegeria sp. THAF33
KEGG pathway rut02030
Organism: Ruegeria sp. THAF33 (Prokaryotes > Bacteria > Alphaproteobacteria > Ruegeria)
Projected from a reference pathway through KEGG orthologs, so not all of it need apply to this organism.
Class: Cellular Processes > Cell motility

Chemotaxis is the process by which cells sense chemical gradients in their environment and then move towards more favorable conditions. In chemotaxis, events at the receptors control autophosphorylation of the CheA histidine kinase, and the phosphohistidine is the substrate for the response regulator CheY, which catalyzes the transfer of the phosphoryl group to a conserved aspartate. The resulting CheY-P can interact with the switch mechanism in the motor. This interaction causes a change in behavior, such as in direction or speed of rotation of flagella.

## Interactions and regulation (reference wiring, genes placed by orthology)
  The complex of FIU92_15425 [fliN] + FIU92_04225 [fliM] + fliG acts indirectly on the complex of motA + lafU/motB.
  Dipeptide activates dppA.

## Genes
  dppA (FIU92_20715): Periplasmic dipeptide transport protein precursor [K12368]
  fliG (FIU92_09715): Flagellar motor switch protein FliG [K02410]
  FIU92_04225: Surface presentation of antigens (SPOA) [K02416]
  FIU92_15425: flagellar motor switch protein [K02417]
  motA (FIU92_15455): Motility protein A [K02556]
  lafU (FIU92_17215): Chemotaxis protein LafU [K02557]
  motB (FIU92_13170): Motility protein B [K02557]
